Gluconeogenesis in Chlamydia trachomatis A/HAR-13

Class: Carbohydrate biosynthesis. Proteins placed by automatic annotation (unreviewed entries).

Member: phosphoenolpyruvate carboxykinase (GTP) (EC 4.1.1.32). Genes: pckA (CTA_0772, A0A0H2X2Y6)
  oxaloacetate + GTP = phosphoenolpyruvate + GDP + CO2 [RHEA:10388]
